Pyrimidine catabolism in Insolitispirillum peregrinum DSM 11589
Subsystem of EMBL GEMs Insolitispirillum peregrinum DSM 11589, a genome-scale metabolic model of Insolitispirillum peregrinum DSM 11589. It holds 3 reactions and 2 genes.
The model file names no subsystems; reactions are grouped by the subsystem or pathway that their identifiers have in BiGG, VMH, KEGG or MetaCyc, so a group may be only a fragment of its pathway.

1. Dihydropyrimidinase (5,6-dihydrouracil) (DHPM1), EC 3.5.2.2
   5,6-dihydrouracil + H2O -> H+ + N-Carbamoyl-beta-alanine  (cytosol)

2. B-ureidopropionase (UPPN), EC 3.5.1.6
   2 H+ + H2O + N-Carbamoyl-beta-alanine -> Beta-Alanine + CO2 + Ammonium  (cytosol)
   Genes: WP_076398025.1

3. Dihydrouracil dehydrogenase (NADP) (DURAD), EC 1.3.1.2
   5,6-dihydrouracil + NADP+ <-> H+ + NADPH + Uracil  (cytosol)
   Genes: WP_076400602.1